Organism: Ammonifex degensii KC4. Proteins placed by automatic annotation (unreviewed entries).

Sub-pathway: (R)-pantoate from 3-methyl-2-oxobutanoate
Step 1 of 2: 3-methyl-2-oxobutanoate hydroxymethyltransferase (EC 2.1.2.11). Genes: panB (Adeg_1877, C9R9H9)
  (6R)-5,10-methylene-5,6,7,8-tetrahydrofolate + 3-methyl-2-oxobutanoate + H2O = 2-dehydropantoate + (6S)-5,6,7,8-tetrahydrofolate [RHEA:11824]

Sub-pathway: beta-alanine from L-aspartate
Step 1 of 1: aspartate 1-decarboxylase (EC 4.1.1.11). Genes: panD (Adeg_1875, C9R9H7)
  L-aspartate + H(+) = beta-alanine + CO2 [RHEA:19497]

Sub-pathway: (R)-pantothenate from (R)-pantoate and beta-alanine
Step 1 of 1: pantoate--beta-alanine ligase (AMP-forming) (EC 6.3.2.1). Genes: panC (Adeg_1876, C9R9H8), panC (Adeg_1106, C9RDA5)
  (R)-pantoate + beta-alanine + ATP = (R)-pantothenate + AMP + diphosphate + H(+) [RHEA:10912]

Pathway: (R)-pantothenate biosynthesis (cofactor biosynthesis) in Ammonifex degensii KC4.
